# Cysteine and methionine metabolism - Helicobacter winghamensis
KEGG pathway hwi00270
Organism: Helicobacter winghamensis (Prokaryotes > Bacteria > Campylobacterota > Helicobacter)
Derived from the reference map by orthology, which does not show that the pathway is active here.
Class: Metabolism > Amino acid metabolism

## Cysteine biosynthesis, serine => cysteine (module M00021, complete in this genome)
1) L-Serine <=> O-Acetyl-L-serine. L-Serine + Acetyl-CoA <=> O-Acetyl-L-serine + CoA (R00586, EC 2.3.1.30). Catalysed by serine O-acetyltransferase: cysE (A0Z60_05315).
2) O-Acetyl-L-serine + Hydrogen sulfide => L-Cysteine. O-Acetyl-L-serine + Hydrogen sulfide <=> L-Cysteine + Acetate (R00897, EC 2.5.1.47). Catalysed by cysteine synthase: cysK (A0Z60_02715).

## Methionine biosynthesis, aspartate => homoserine => methionine (module M00017, partly present)
1) L-Aspartate => 4-Phospho-L-aspartate. ATP + L-Aspartate <=> ADP + 4-Phospho-L-aspartate (R00480, EC 2.7.2.4). Catalysed by aspartate kinase: A0Z60_06940.
2) 4-Phospho-L-aspartate => L-Aspartate 4-semialdehyde. L-Aspartate 4-semialdehyde + Orthophosphate + NADP+ <=> 4-Phospho-L-aspartate + NADPH + H+ (R02291, EC 1.2.1.11). Catalysed by aspartate-semialdehyde dehydrogenase: A0Z60_02675.
3) L-Aspartate 4-semialdehyde <=> L-Homoserine. L-Homoserine + NAD+ <=> L-Aspartate 4-semialdehyde + NADH + H+ (R01773, EC 1.1.1.3). Catalysed by homoserine dehydrogenase: A0Z60_01540. Alternatively: L-Homoserine + NADP+ <=> L-Aspartate 4-semialdehyde + NADPH + H+ (R01775, EC 1.1.1.3). Catalysed by homoserine dehydrogenase: A0Z60_01540.
4) L-Homoserine <=> O-Succinyl-L-homoserine. Succinyl-CoA + L-Homoserine <=> CoA + O-Succinyl-L-homoserine (R01777, EC 2.3.1.46). Catalysed by homoserine O-succinyltransferase/O-acetyltransferase: metA (A0Z60_06210).
5) O-Succinyl-L-homoserine => L-Cystathionine. Reaction R03260. No gene is listed for this step.
6) From the product of step 3: L-Homoserine => O-Phospho-L-homoserine. ATP + L-Homoserine <=> ADP + O-Phospho-L-homoserine (R01771, EC 2.7.1.39). Catalysed by homoserine kinase: A0Z60_06130.
7) O-Phospho-L-homoserine => L-Cystathionine. Reaction R13363. No gene is listed for this step.
8) L-Cystathionine => L-Homocysteine. Reaction R01286. No gene is listed for this step.
9) L-Homocysteine => L-Methionine. 5-Methyltetrahydrofolate + L-Homocysteine <=> Tetrahydrofolate + L-Methionine (R00946, EC 2.1.1.13). Catalysed by 5-methyltetrahydrofolate--homocysteine methyltransferase: A0Z60_02600. Alternatively: 5-Methyltetrahydropteroyltri-L-glutamate + L-Homocysteine <=> Tetrahydropteroyltri-L-glutamate + L-Methionine (R04405, EC 2.1.1.14). Catalysed by 5-methyltetrahydropteroyltriglutamate--homocysteine methyltransferase: metE (A0Z60_05730).

## Methionine degradation (module M00035, partly present)
1) L-Methionine => S-Adenosyl-L-methionine. Orthophosphate + Diphosphate + S-Adenosyl-L-methionine <=> ATP + L-Methionine + H2O (R00177, EC 2.5.1.6). Catalysed by S-adenosylmethionine synthetase: A0Z60_08295.
2) S-Adenosyl-L-methionine => S-Adenosyl-L-homocysteine. S-Adenosyl-L-methionine + DNA cytosine <=> S-Adenosyl-L-homocysteine + 5-Methylcytosine in DNA (R04858, EC 2.1.1.37). Catalysed by DNA (cytosine-5)-methyltransferase 1: A0Z60_07990.
3) S-Adenosyl-L-homocysteine => L-Homocysteine. Reaction R00192. No gene is listed for this step.
4) L-Serine + L-Homocysteine => L-Cystathionine. Reaction R01290. No gene is listed for this step.

## Further reactions
- S-Adenosylmethioninamine => 5'-Methylthioadenosine. S-Adenosylmethioninamine + Putrescine <=> 5'-Methylthioadenosine + Spermidine (R01920, EC 2.5.1.16). Catalysed by spermidine synthase: A0Z60_07240.
- 5'-Methylthioadenosine => 5-Methylthio-D-ribose. 5'-Methylthioadenosine + H2O <=> Adenine + 5-Methylthio-D-ribose (R01401, EC 3.2.2.9). Catalysed by adenosylhomocysteine/aminodeoxyfutalosine nucleosidase: A0Z60_00270.
- 5'-Methylthioadenosine => S-Methyl-5-thio-D-ribose 1-phosphate. 5'-Methylthioadenosine + Orthophosphate <=> Adenine + S-Methyl-5-thio-D-ribose 1-phosphate (R01402, EC 2.4.2.28). Catalysed by purine-nucleoside/S-methyl-5'-thioadenosine phosphorylase / adenosine deaminase: A0Z60_01865.
- S-Adenosyl-L-homocysteine => S-Ribosyl-L-homocysteine. S-Adenosyl-L-homocysteine + H2O <=> S-Ribosyl-L-homocysteine + Adenine (R00194, EC 3.2.2.9). Catalysed by adenosylhomocysteine/aminodeoxyfutalosine nucleosidase: A0Z60_00270.
- S-Ribosyl-L-homocysteine => L-Homocysteine. S-Ribosyl-L-homocysteine <=> (S)-4,5-Dihydroxypentane-2,3-dione + L-Homocysteine (R01291, EC 4.4.1.21). Catalysed by S-ribosylhomocysteine lyase: luxS (A0Z60_07315).
- Methanethiol => L-Methionine. O-Acetyl-L-homoserine + Methanethiol <=> L-Methionine + Acetate (R00651, EC 2.5.1.49). Catalysed by O-acetylhomoserine (thiol)-lyase: A0Z60_06205.
- L-Homoserine => O-Acetyl-L-homoserine. Acetyl-CoA + L-Homoserine <=> CoA + O-Acetyl-L-homoserine (R01776, EC 2.3.1.31). Catalysed by homoserine O-succinyltransferase/O-acetyltransferase: metA.
- O-Acetyl-L-homoserine => L-Homocysteine. O-Acetyl-L-homoserine + Hydrogen sulfide <=> L-Homocysteine + Acetate (R01287, EC 2.5.1.49). Catalysed by O-acetylhomoserine (thiol)-lyase: A0Z60_06205.
- O-Acetyl-L-homoserine => L-Homocysteine. O-Acetyl-L-homoserine + Thiosulfate + Thioredoxin + H+ <=> L-Homocysteine + Sulfite + Thioredoxin disulfide + Acetate (R02026). Catalysed by O-acetylhomoserine (thiol)-lyase: A0Z60_06205.
- 2-Oxobutanoate <=> (S)-2-Aminobutanoate. (S)-2-Aminobutanoate + 2-Oxoglutarate <=> 2-Oxobutanoate + L-Glutamate (R10991, EC 2.6.1.42). Catalysed by branched-chain amino acid aminotransferase: A0Z60_05520.
- 3-Sulfino-L-alanine => 3-Sulfinylpyruvate. 3-Sulfino-L-alanine + 2-Oxoglutarate <=> 3-Sulfinylpyruvate + L-Glutamate (R02619, EC 2.6.1.1). Catalysed by aspartate aminotransferase: A0Z60_04425.
- L-Cysteine <=> Mercaptopyruvate. L-Cysteine + 2-Oxoglutarate <=> Mercaptopyruvate + Glutamate (R00896, EC 2.6.1.1). Catalysed by aspartate aminotransferase: A0Z60_04425.
- L-Cysteate <=> 3-Sulfopyruvate. L-Cysteate + 2-Oxoglutarate <=> 3-Sulfopyruvate + L-Glutamate (R02433, EC 2.6.1.1). Catalysed by aspartate aminotransferase: A0Z60_04425.
- 3-Phosphonooxypyruvate <=> 3-Phospho-D-glycerate. 3-Phospho-D-glycerate + NAD+ <=> 3-Phosphonooxypyruvate + NADH + H+ (R01513, EC 1.1.1.95). Catalysed by D-3-phosphoglycerate dehydrogenase / 2-oxoglutarate reductase: A0Z60_04910.
- O-Phospho-L-serine => L-Cysteine. O-Phospho-L-serine + Hydrogen sulfide <=> L-Cysteine + Orthophosphate (R07274, EC 2.5.1.47). Catalysed by cysteine synthase: cysK.
- (2R)-3-Sulfolactate <=> 3-Sulfopyruvate. (2R)-3-Sulfolactate + NAD+ <=> 3-Sulfopyruvate + NADH + H+ (R07136, EC 1.1.1.37). Catalysed by malate dehydrogenase: A0Z60_03545.

## Modules complete in this genome
- Cysteine biosynthesis, serine => cysteine (M00021)
